AMP biosynthesis via salvage pathway in Glacieibacterium arshaanense

Class: Purine metabolism. Proteins placed by automatic annotation (unreviewed entries).

Sub-pathway: AMP from ADP
Step 1 of 1: adenylate kinase (EC 2.7.4.3). Genes: adk (EUV02_12135, A0A4Y9EL43)
  AMP + ATP = 2 ADP [RHEA:12973]
